# Protein homeostasis > ubiquitin-proteasome system > 26S proteasome

Organism: Solanum lycopersicum
Source: MapMan bin assignment (PLAZA 5.0)

Protein homeostasis > ubiquitin-proteasome system > 26S proteasome > 20S core particle (19):
- LOC101245889 (proteasome subunit alpha type-2-A)
- LOC101247093 (proteasome subunit alpha type-5)
- LOC101247839 (proteasome subunit alpha type-2-B)
- LOC101248875 (proteasome subunit beta type-7-A)
- LOC101249580 (proteasome subunit beta type-2-B)
- LOC101250118 (proteasome subunit beta type-5)
- LOC101250370 (proteasome subunit alpha type-6)
- LOC101251571 (proteasome subunit beta type-7-A)
- LOC101251952 (proteasome subunit beta type-4)
- LOC101253544 (proteasome subunit alpha type-3)
- LOC101256141 (proteasome subunit alpha type-3)
- LOC101256394 (proteasome subunit beta type-6)
- LOC101257034 (proteasome subunit alpha type-4)
- LOC101266585 (proteasome subunit beta type-1)
- LOC101266742 (proteasome subunit alpha type-5)
- PAD1 (proteasome alpha subunit)
- Solyc03g063420.2
- Solyc04g009410.3
- Solyc04g080590.4

Protein homeostasis > ubiquitin-proteasome system > 26S proteasome > 19S regulatory particle (28):
- LOC101245359 (26S proteasome regulatory subunit 8 homolog A)
- LOC101245649 (26S proteasome regulatory subunit 8 homolog A)
- LOC101245654 (26S proteasome non-ATPase regulatory subunit 13 homolog B)
- LOC101249287 (26S proteasome non-ATPase regulatory subunit 8 homolog A)
- LOC101249344 (26S proteasome non-ATPase regulatory subunit 12 homolog B-like)
- LOC101252199 (26S proteasome non-ATPase regulatory subunit 2 homolog A)
- LOC101255444 (probable 26S proteasome non-ATPase regulatory subunit 3)
- LOC101258384 (26S proteasome regulatory subunit RPN13)
- LOC101259629 (26S proteasome non-ATPase regulatory subunit 14 homolog)
- LOC101259750 (26S proteasome non-ATPase regulatory subunit 1 homolog A)
- LOC101259892 (26S proteasome regulatory subunit 10B homolog A-like)
- LOC101261856 (26S proteasome non-ATPase regulatory subunit 1 homolog A)
- LOC101261929 (26S proteasome regulatory subunit 6B homolog)
- LOC101262927 (26S proteasome regulatory subunit 7 homolog A)
- LOC101263071 (26S proteasome non-ATPase regulatory subunit 4 homolog)
- LOC101263403 (26S proteasome non-ATPase regulatory subunit 12 homolog A)
- LOC101264976 (26S proteasome non-ATPase regulatory subunit 13 homolog B)
- LOC101267337 (putative 26S proteasome subunit)
- LOC101267617 (26S proteasome regulatory subunit 4 homolog A)
- LOC101267619 (26S proteasome non-ATPase regulatory subunit 6 homolog)
- LOC101268289 (26S proteasome regulatory subunit 6B homolog)
- LOC101268371 (26S proteasome regulatory subunit 7 homolog A)
- RPT4a (26S proteasomal subunit RPT4a)
- Solyc01g099760.3
- Solyc01g111710.4
- Solyc05g013030.1
- Solyc08g021990.3
- Solyc10g008180.2

Protein homeostasis > ubiquitin-proteasome system > 26S proteasome > regulation (1):
LOC101244518

Identifier: 19.2.5
Parent bin: Protein homeostasis > ubiquitin-proteasome system
Child terms with annotated genes: Protein homeostasis > ubiquitin-proteasome system > 26S proteasome > 20S core particle (19); Protein homeostasis > ubiquitin-proteasome system > 26S proteasome > 19S regulatory particle (28); Protein homeostasis > ubiquitin-proteasome system > 26S proteasome > regulation (1)
